EMBL GEMs Arcobacter thereius LMG 24486, a genome-scale metabolic model of Arcobacter thereius LMG 24486: subsystems with one or two reactions
The model file names no subsystems; reactions are grouped by the subsystem or pathway that their identifiers have in BiGG, VMH, KEGG or MetaCyc, so a group may be only a fragment of its pathway.

1. 4-Aminobutyraldehyde:NAD+ oxidoreductase, EC 1.2.1.3
   4-Aminobutanal + H2O + NADP+ -> 4-Aminobutanoate + 2 H+ + NADPH  (cytosol)
   Genes: WP_066390118.1
Subsystem: Urea cycle and metabolism of amino groups

1. 5 carboxymethyl 2 hydroxymuconate delta isomerase, EC 5.3.3.10
   5-Carboxymethyl-2-hydroxymuconate -> 5-Carboxy-2-oxohept-3-enedioate  (cytosol)
2. 2-hydroxyhepta-2,4-diene-1,7-dioate isomerase
   2-Hydroxyhepta-2-4-dienedioate <-> 2-Oxohept-3-ene-1,7-dioate  (cytosol)
   Genes: WP_066181410.1
Subsystem: Tyrosine metabolism

1. Acyl-CoA dehydrogenase (butanoyl-CoA), EC 1.3.99.2
   Crotonoyl-CoA + H+ + NADH -> Butanoyl-CoA + NAD+  (cytosol)
   Genes: WP_066246946.1
2. Fatty acid  CoA ligase  tetradecanoate
   ATP + CoA + Tetradecanoate (n-C14:0) -> AMP + Diphosphate + Tetradecanoyl-CoA (n-C14:0CoA)  (cytosol)
   Genes: WP_066183201.1
Subsystem: Fatty Acid Degradation

1. Adenylate kinase (d form)
   DAMP + DATP <-> 2 DADP  (cytosol)
   Genes: WP_066184847.1
2. Sulfate adenylyltransferase, EC 2.7.7.4
   ATP + H+ + Sulfate -> Adenosine 5'-phosphosulfate + Diphosphate  (cytosol)
   Genes: WP_066181941.1 and WP_066390033.1
Subsystem: Nucleotides

1. 4 amino 5 hydroxymethyl 2 methylpyrimidine synthetase
   5-amino-1-(5-phospho-D-ribosyl)imidazole + 2 H+ -> 4-Amino-5-hydroxymethyl-2-methylpyrimidine + Glycolaldehyde + Phosphate  (cytosol)
   Genes: WP_066182389.1
Subsystem: Thiamine metabolism

1. Phosphoribosylaminoimidazole carboxylase, EC 4.1.1.21
   5-amino-1-(5-phospho-D-ribosyl)imidazole + CO2 <-> 5-amino-1-(5-phospho-D-ribosyl)imidazole-4-carboxylate + H+  (cytosol)
   Genes: WP_066169951.1
Subsystem: IMP Biosynthesis

1. Alcohol dehydrogenase  glycerol  NADP, EC 1.1.1.72
   D-Glyceraldehyde + H+ + NADPH -> Glycerol + NADP+  (cytosol)
   Genes: WP_066183805.1
2. D-Glyceraldehyde dehydrogenase, EC 1.2.1.3
   D-Glyceraldehyde + H2O + NAD+ -> (R)-Glycerate + 2 H+ + NADH  (cytosol)
   Genes: WP_066390118.1
Subsystem: Glycerolipid metabolism

1. S-adenosylmethione:2-demthylmenaquinone methyltransferase (menaquinone 8)
   2-Demethylmenaquinone 8 + S-Adenosyl-L-methionine + H+ -> S-Adenosyl-L-homocysteine + Menaquinol 8  (cytosol)
Subsystem: Ubiquinone Biosynthesis

1. Anthranilate synthase 2, EC 4.1.3.27
   Chorismate + Ammonium -> Anthranilate + H+ + H2O + Pyruvate  (cytosol)
   Genes: WP_066182804.1 and WP_066184925.1
Subsystem: Phenylalanine, tyrosine and tryptophan biosynthesis

1. BC10 new
   2 H+ [cytosol] + 2 Ferricytochrome c-553 [cytosol] + Menaquinol 6 [cytosol] -> 4 H+ [extracellular space] + Menaquinone 6 [cytosol] + 2 Ferrocytochrome c-553 [cytosol]
   Genes: WP_066182735.1 and WP_066182738.1 and WP_066182741.1 and WP_066184327.1
2. HYDA1
   2 H+ [cytosol] + H2 [extracellular space] + Menaquinone 6 [cytosol] -> 2 H+ [extracellular space] + Menaquinol 6 [cytosol]
   Genes: WP_066172478.1 and WP_066172484.1 and WP_066176775.1 and WP_066180612.1
Subsystem: Respiratory chain

1. Catechol 2 3 dioxygenase, EC 1.13.11.2
   O2 + Catechol -> 2-Hydroxymuconate semialdehyde  (cytosol)
2. 2 hydroxymuconic semi aldehyde, EC 3.7.1.9
   H2O + 2-Hydroxymuconate semialdehyde -> Formate + 2 H+ + 2-Oxopent-4-enoate  (cytosol)
Subsystem: Aromatic Compounds Degradation, Toluene Pathway

1. CCP, EC 1.11.1.5
   2 H+ + Hydrogen peroxide + 2 Ferrocytochrome c-553 -> 2 H2O + 2 Ferricytochrome c-553  (cytosol)
   Genes: WP_066180677.1
Subsystem: ROS Detoxification

1. CDAPPA HP, EC 3.6.1.26
   H2O + CDP-Diacylglycerol Hp specific -> CMP + 2 H+ + Phosphatidic acid Hp specific  (cytosol)
2. DASYN HP, EC 2.7.7.41
   CTP + H+ + Phosphatidic acid Hp specific <-> Diphosphate + CDP-Diacylglycerol Hp specific  (cytosol)
   Genes: WP_066390003.1
Subsystem: Glycerolipid Synthesis

1. Deoxyadenosine kinase, EC 2.7.1.76
   ATP + Deoxyadenosine -> ADP + DAMP + H+  (cytosol)
2. Deoxyguanosine kinase, EC 2.7.1.113, 2.7.1.145, 2.7.1.74
   ATP + Deoxyguanosine -> ADP + DGMP + H+  (cytosol)
Subsystem: Purine metabolism

1. DHORD3, EC 1.3.3.1
   (S)-Dihydroorotate + Menaquinone 6 <-> Orotate + Menaquinol 6  (cytosol)
   Genes: WP_066184690.1
Subsystem: UTP/CTP de novo Synthesis

1. Formate dehydrogenase, EC 1.2.1.2
   Formate + NAD+ -> CO2 + NADH  (cytosol)
   Genes: WP_083190933.1 and WP_083196678.1
Subsystem: Methane metabolism

1. Formate Dehydrogenase(Ferredoxin dependent)
   CO2 + H+ + Ferredoxin (reduced form 4:2) -> Formate + Ferredoxin (oxidized form 4:2)  (cytosol)
   Genes: WP_083190933.1
2. 5,10-methylenetetrahydrofolate reductase (Ferredoxin) Electron bifurcating
   H+ + 5,10-Methylenetetrahydrofolate + 2 NADH + Ferredoxin (oxidized form 4:2) <-> 5-Methyltetrahydrofolate + 2 NAD+ + Ferredoxin (reduced form 4:2)  (cytosol)
Subsystem: Wood Ljungadhl Pathway

1. Quinon:iron(III) oxidoreductase
   2 Fe3+ [extracellular space] + Ubiquinol [cytosol] -> 2 Fe2+ [extracellular space] + 2 H+ [extracellular space] + Ubiquinone [cytosol]
2. NADH dehydrogenase
   3 H+ [cytosol] + NADH [cytosol] + Ubiquinone [cytosol] -> NAD+ [cytosol] + 2 H+ [extracellular space] + Ubiquinol [cytosol]
   Genes: WP_066181782.1
Subsystem: Energy Metabolism

1. 4-aminobutyrate/glutamate antiport
   4-Aminobutanoate [cytosol] + L-Glutamate [extracellular space] <-> L-Glutamate [cytosol] + 4-Aminobutanoate [extracellular space]
Subsystem: Putative Transporters

1. D glutamate transport in via proton symport
   H+ [extracellular space] + D-Glutamate [extracellular space] -> D-Glutamate [cytosol] + H+ [cytosol]
Subsystem: DGLU transport

1. Glycolate oxidase, EC 1.1.3.15
   Glycolate + O2 -> Glyoxylate + Hydrogen peroxide  (cytosol)
   Genes: WP_066184534.1
2. Glyoxylate oxidase
   Glyoxylate + H2O + NAD+ -> 2 H+ + NADH + Oxalate  (cytosol)
   Genes: WP_066390118.1
Subsystem: Glyoxylate and dicarboxylate metabolism

1. Glyoxalase I; Ni-dependent, EC 4.4.1.5
   (R)-S-Lactoylglutathione <-> Reduced glutathione + Methylglyoxal  (cytosol)
Subsystem: Calvin cycle/Pentose phosphate pathway

1. Carboxylic acid dissociation
   CO2 + H2O <-> Carbonic acid  (cytosol)
   Genes: WP_066180834.1
2. Nitrite Reductase (Ubiquinole-8, periplasm)
   3 Ubiquinol-8 [cytosol] + 2 H+ [periplasm] + Nitrite [periplasm] -> 3 Ubiquinone-8 [cytosol] + 2 H2O [periplasm] + Ammonium [periplasm]
Subsystem: Nitrogen metabolism

1. HCO3 equilibration reaction, EC 4.2.1.1
   CO2 + H2O <-> H+ + Bicarbonate  (cytosol)
   Genes: WP_066180834.1 (can also be spontaneous)
Subsystem: Butanoate metabolism

1. 2C-methyl-D-erythritol 2,4 cyclodiphosphate dehydratase
   2-C-methyl-D-erythritol 2,4-cyclodiphosphate + H+ -> 1-hydroxy-2-methyl-2-(E)-butenyl 4-diphosphate + H2O  (cytosol)
   Genes: WP_066184777.1
Subsystem: Polyprenyl Metabolism

1. Methylmalonate-semialdehyde dehydrogenase (propanol), EC 1.2.1.87
   CoA + NAD+ + Propanal <-> H+ + NADH + Propanoyl-CoA  (cytosol)
Subsystem: 1 2 Propanediol Catabolism

1. Nucleoside-triphosphatase (ATP), EC 3.6.4.9
   ATP + H2O -> ADP + H+ + Phosphate  (cytosol)
   Genes: WP_066172421.1 or WP_066183727.1
2. ATP maintenance requirement, EC 3.6.1.15, 3.6.1.3, 3.6.1.5
   ATP + H2O -> ADP + H+ + Phosphate  (cytosol)
   Genes: none (spontaneous)
Subsystem: Biomass and maintenance functions

1. NTRARz
   Nitrate + Reduced thioredoxin -> H2O + Nitrite + Oxidized thioredoxin  (cytosol)
   Genes: WP_066180997.1
Subsystem: Nitrite metabolism

1. Phenylacetic acid transport via outer membrane porin
   Phenylacetic acid [extracellular space] <-> Phenylacetic acid [periplasm]
Subsystem: Aromatic Acid Breakdown

1. Pyruvate dehydrogenase (lipoamide), EC 1.2.4.1
   H+ + Pyruvate + Lipoamide -> CO2 + S-Acetyldihydrolipoamide  (cytosol)
   Genes: WP_066184907.1
2. Pyruvate dehydrogenase (dihydrolipoamide) reversible, EC 2.3.1.12
   CoA + S-Acetyldihydrolipoamide <-> Acetyl-CoA + Dihydrolipoamide  (cytosol)
Subsystem: Gluconeogenesis

1. Polyphosphate kinase
   ATP + Diphosphate -> ADP + Inorganic triphosphate  (cytosol)
   Genes: WP_066184994.1
2. Polyphosphate kinase
   ATP + Phosphate -> ADP + Diphosphate  (cytosol)
   Genes: WP_066184994.1
Subsystem: Respiration

1. Succinyl-coA reductase (NADPH), EC 1.2.1.76
   H+ + NADPH + Succinyl-CoA <-> CoA + NADP+ + Succinic semialdehyde  (cytosol)
   Genes: WP_066390047.1
Subsystem: Oxidoreduction of electron transfer metabolites

1. Succinate transport via ABC system
   ATP [cytosol] + H2O [cytosol] + Succinate [extracellular space] -> ADP [cytosol] + H+ [cytosol] + Phosphate [cytosol] + Succinate [cytosol]
   Genes: WP_066173588.1
Subsystem: SUCC transport

1. Succinate:fumarate antiporter
   Succinate [cytosol] + Fumarate [extracellular space] <-> Fumarate [cytosol] + Succinate [extracellular space]
Subsystem: FUM transport

1. Sulfite reductase  NADPH2, EC 1.8.1.2
   4 H+ + 3 NADPH + Sulfite -> 3 H2O + Hydrogen sulfide + 3 NADP+  (cytosol)
Subsystem: Phosphate and sulfur

1. DTDP-4-dehydrorhamnose reductase, EC 1.1.1.133
   DTDP-L-rhamnose + NADP+ <-> DTDP-4-dehydro-6-deoxy-L-mannose + H+ + NADPH  (cytosol)
   Genes: WP_066390374.1
Subsystem: Lipopolysaccharide biosynthesis

1. Tryptophan transaminase, EC 2.6.1.27
   2-Oxoglutarate + L-Tryptophan <-> L-Glutamate + Indolepyruvate  (cytosol)
   Genes: WP_066182766.1
Subsystem: Tryptophan metabolism